Amino acid metabolism > degradation > aromatic amino acid > aromatic-amino-acid aminotransferase
Oryza brachyantha, MapMan bin assignment (PLAZA 5.0)

Identifier: 4.2.8.1
Parent bin: Amino acid metabolism > degradation > aromatic amino acid

Genes assigned to this bin (1):
- LOC102713125 (aromatic aminotransferase ISS1)
